Acetyl-CoA biosynthesis in Paenirhizobium naphthalenivorans

Class: Metabolic intermediate biosynthesis. Proteins placed by automatic annotation (unreviewed entries).

Sub-pathway: acetyl-CoA from acetate
Step 1 of 2: acetate kinase (EC 2.7.2.1). Genes: ackA (RNA01_24190, A0A512HJ67)
  acetate + ATP = acetyl phosphate + ADP [RHEA:11352]
